MapMan bin: Protein modification > acetylation > NatA N-terminal acetylase complex > catalytic component NAA10
Species: Anthoceros agrestis
Database: MapMan bin assignment (PLAZA 5.0)
Identifier: 18.2.1.1
Parent bin: Protein modification > acetylation > NatA N-terminal acetylase complex

Genes assigned to this bin (1):
- AagrBONN_evm.TU.Sc2ySwM_368.2201
